Selenocysteinyl-tRNA(Sec) biosynthesis in Nakamurella antarctica

Class: Aminoacyl-tRNA biosynthesis. Proteins placed by automatic annotation (unreviewed entries).

Sub-pathway: L-seryl-tRNA(Sec) from L-serine and tRNA(Sec)
Step 1 of 1: serine--tRNA ligase (EC 6.1.1.11). Genes: serS (EH165_01520, A0A3G8ZIA1)
  tRNA(Sec) + L-serine + ATP = L-seryl-tRNA(Sec) + AMP + diphosphate + H(+) [RHEA:42580]
  tRNA(Ser) + L-serine + ATP = L-seryl-tRNA(Ser) + AMP + diphosphate + H(+) [RHEA:12292]
